Organism: Nyctibius bracteatus. Proteins placed by automatic annotation (unreviewed entries).

Sub-pathway: IMP from hypoxanthine
Step 1 of 1: hypoxanthine phosphoribosyltransferase (EC 2.4.2.8). Genes: Prtfdc1 (NYCBRA_R01083, A0A7K8T183)
  IMP + diphosphate = hypoxanthine + 5-phospho-alpha-D-ribose 1-diphosphate [RHEA:17973]
Step 1 of 1: hypoxanthine phosphoribosyltransferase (EC 2.4.2.8). Genes: Hprt1_1 (NYCBRA_R04868, A0A7K8SV28)
  IMP + diphosphate = hypoxanthine + 5-phospho-alpha-D-ribose 1-diphosphate [RHEA:17973]
  GMP + diphosphate = guanine + 5-phospho-alpha-D-ribose 1-diphosphate [RHEA:25424]

Not placed at a step:
Other members. Genes: Ampd3 (NYCBRA_R03008, A0A7K8SH20), Ampd1 (NYCBRA_R04470, A0A7K8SLK1), Ampd2_0 (NYCBRA_R05407, A0A7K8TIU1)

Pathway: IMP biosynthesis via salvage pathway (purine metabolism) in Nyctibius bracteatus.
